Pathway: O-Antigen repeat unit biosynthesis - Dermacoccus sp. PAMC28757
KEGG pathway derm00542
Organism: Dermacoccus sp. PAMC28757 (Prokaryotes > Bacteria > Actinomycetota > Dermacoccus)
Projected from a reference pathway through KEGG orthologs, so not all of it need apply to this organism.
Class: Metabolism > Glycan biosynthesis and metabolism

Genes
* H7F30_13430: undecaprenyl/decaprenyl-phosphate alpha-N-acetylglucosaminyl 1-phosphate transferase [K02851; EC 2.7.8.33, 2.7.8.35]
